Organism: Sphingobium indicum UT26S. Proteins placed by automatic annotation (unreviewed entries).

Sub-pathway: L-homocysteine from O-succinyl-L-homoserine
Step 1 of 1. Genes: metB (SJA_C1-22370, D4Z389)
  O-succinyl-L-homoserine + hydrogen sulfide = L-homocysteine + succinate [RHEA:27826]

Sub-pathway: L-homoserine from L-aspartate
Step 1 of 3: aspartate kinase (EC 2.7.2.4). Genes: lysC (SJA_C1-24820, D4Z3Y4)
  L-aspartate + ATP = 4-phospho-L-aspartate + ADP [RHEA:23776]
Step 2 of 3: aspartate-semialdehyde dehydrogenase (EC 1.2.1.11). Genes: asd (SJA_C1-16900, D4Z1P2)
  L-aspartate 4-semialdehyde + phosphate + NADP(+) = 4-phospho-L-aspartate + NADPH + H(+) [RHEA:24284]

Sub-pathway: O-acetyl-L-homoserine from L-homoserine
Step 1 of 1: homoserine O-acetyltransferase (EC 2.3.1.31). Genes: metX (SJA_C1-01230, D4YX75), metA (SJA_C1-26590, D4Z4G1)
  L-homoserine + acetyl-CoA = O-acetyl-L-homoserine + CoA [RHEA:13701]

Not placed at a step:
Other members. Genes: thrA (SJA_C1-07280, D4YYY0)

Pathway: L-methionine biosynthesis via de novo pathway (amino-acid biosynthesis) in Sphingobium indicum UT26S.
